A KEGG organism pathway
Organism: Euwallacea similis (Eukaryotes > Animals > Insects > Coleoptera)
Genes are placed on KEGG's reference pathway by orthology. The organism may not use every step.

Interactions and regulation (reference wiring, genes placed by orthology):
  Key: -> activation, -| inhibition, => induced expression, =| repressed expression, --- binding, -+- dissociation, ..> indirect effect, -/- lost interaction, ... state change.
  arm is linked to alpha-Cat (relation type not given)
  Src64B -> Cortactin; Fak
  Cortactin -> shi/136417375 [DNM1_3]
  mys -> Ilk
  Ilk phosphorylates 136408617 [PXN]
  136408617 [PXN] -> 136412277 [ACTB_G1] group (136412277 [ACTB_G1], 136413404 [ACTB_G1], 136413415 [ACTB_G1], 136414541 [ACTB_G1])
  Pi3K21B/Pi3K92E -> Cdc42
  Cdc42 -> 136414759 [WASL]
  136414759 [WASL] -> Arp2 group (Arp2, Arp3, Arpc5, Arpc4, Arpc2, 136408129 [ARPC3])
  Arp2 group -> 136412277 [ACTB_G1] group
  Crk -> mbc
  mbc -> Mtl group (Mtl, Rac1, 136408533 [RAC1], 136416684 [RAC1])
  Ced-12/136417107 [ELMO1] -> mbc
  Rho1/136416207 [RHOA] -> 136412277 [ACTB_G1] group
  Vinc -> 136412277 [ACTB_G1] group

Genes:
  arm (136409791): (RefSeq) armadillo segment polarity protein isoform X1 [K02105]
  alpha-Cat (136415411): (RefSeq) catenin alpha [K05691]
  Pi3K21B (136417182): (RefSeq) phosphatidylinositol 3-kinase regulatory subunit alpha isoform X1 [K02649]
  Pi3K92E (136410122): (RefSeq) phosphatidylinositol 4,5-bisphosphate 3-kinase catalytic subunit delta isoform [K00922; EC 2.7.1.153]
  Crk (136417246): (RefSeq) adapter molecule Crk [K04438]
  mbc (136410068): (RefSeq) dedicator of cytokinesis protein 1 isoform X1 [K13708]
  Cdc42 (136418456): (RefSeq) cdc42 homolog [K04393]
  136408533: ras-like GTP-binding protein RhoL [K04392]
  Mtl (136408929): (RefSeq) ras-related C3 botulinum toxin substrate 1 [K04392]
  Rac1 (136411380): (RefSeq) ras-related protein Rac1 [K04392]
  136416684: ras-like GTP-binding protein RhoL [K04392]
  136414759: actin nucleation-promoting factor WASL-like [K23612]
  Arp2 (136411559): (RefSeq) actin-related protein 2 isoform X1 [K17260]
  Arp3 (136411578): (RefSeq) actin-related protein 3 [K18584]
  Arpc2 (136411452): (RefSeq) actin-related protein 2/3 complex subunit 2 [K05758]
  136408129: actin-related protein 2/3 complex subunit 3-like [K05756]
  Arpc4 (136415262): (RefSeq) actin-related protein 2/3 complex subunit 4 [K05755]
  Arpc5 (136418477): (RefSeq) actin-related protein 2/3 complex subunit 5-C [K05754]
  136412277: actin, muscle [K05692]
  136413404: actin-5C-like [K05692]
  136413415: actin-5C [K05692]
  136414541: actin, muscle-like [K05692]
  Sep1 (136412704): (RefSeq) septin-1 [K16942]
  Sep2 (136413278): (RefSeq) septin-2 isoform X1 [K16939]
  Cbl (136414463): (RefSeq) E3 ubiquitin-protein ligase CBL-B [K04707; EC 2.3.2.27]
  Shc (136410306): (RefSeq) SHC-transforming protein 1 isoform X1 [K06279]
  shi (136408013): (RefSeq) dynamin isoform X1 [K01528; EC 3.6.5.5]
  136417375: dynamin-like [K01528; EC 3.6.5.5]
  Chc (136419435): (RefSeq) clathrin heavy chain [K04646]
  Cortactin (136420078): (RefSeq) src substrate cortactin [K06106]
  Src64B (136411264): (RefSeq) tyrosine-protein kinase Src64B [K05704; EC 2.7.10.2]
  Fak (136410646): (RefSeq) focal adhesion kinase 1 isoform X1 [K05725; EC 2.7.10.2]
  136408617: leupaxin-like isoform X1 [K05760]
  mys (136408038): (RefSeq) integrin beta-PS isoform X1 [K05719]
  Ilk (136415415): (RefSeq) integrin-linked protein kinase [K06272; EC 2.7.11.1]
  Ced-12 (136411547): (RefSeq) engulfment and cell motility protein 1 [K12366]
  136417107: engulfment and cell motility protein 2-like isoform X1 [K12366]
  Rho1 (136410659): (RefSeq) ras-like GTP-binding protein Rho1 [K04513]
  136416207: ras-like GTP-binding protein rhoA [K04513]
  Vinc (136412749): (RefSeq) vinculin [K05700]

The pathway described above: Bacterial invasion of epithelial cells - Euwallacea similis
KEGG pathway esim05100
Class: Human Diseases > Infectious disease: bacterial
